Organism: Zemynaea arenosa. Proteins placed by automatic annotation (unreviewed entries).

Sub-pathway: L-glutamate from L-proline
Step 2 of 2: L-glutamate gamma-semialdehyde dehydrogenase (EC 1.2.1.88); proline dehydrogenase (EC 1.5.5.2). Genes: putA (E4L96_02725, A0A4Y9SSI9)
  L-glutamate 5-semialdehyde + NAD(+) + H2O = L-glutamate + NADH + 2 H(+) [RHEA:30235]
  L-proline + a quinone = (S)-1-pyrroline-5-carboxylate + a quinol + H(+) [RHEA:23784]

Pathway: L-proline degradation into L-glutamate (amino-acid degradation) in Zemynaea arenosa.
